Sulfate assimilation in Cordyceps fumosorosea ARSEF 2679

Class: Sulfur metabolism. Proteins placed by automatic annotation (unreviewed entries).

Member: adenylyl-sulfate kinase (EC 2.7.1.25); sulfate adenylyltransferase (EC 2.7.7.4). Genes: MET3 (ISF_06059, A0A167SXZ3)
  adenosine 5'-phosphosulfate + ATP = 3'-phosphoadenylyl sulfate + ADP + H(+) [RHEA:24152]
  sulfate + ATP + H(+) = adenosine 5'-phosphosulfate + diphosphate [RHEA:18133]
